Organism: Pirellula staleyi DSM 6068, genome GCF_000025185.1 (Planctomycetota); 11 of 11 orthologous groups of one pathway present.

- IlvA, Threonine deaminase (COG1171; EC 4.3.1.19): PSTA_RS14935 (WP_012911961.1, 410 aa)
- IlvB, Acetolactate synthase large subunit (COG0028; EC 2.2.1.6): PSTA_RS02815 (WP_012909529.1, 572 aa), PSTA_RS08720 (WP_012910717.1, 596 aa)
- IlvH, Acetolactate synthase small subunit (COG0440; EC 2.2.1.6): PSTA_RS23095 (WP_012913589.1, 186 aa)
- IlvC, Ketol-acid reductoisomerase (COG0059; EC 1.1.1.86): PSTA_RS23100 (WP_012913590.1, 334 aa)
- IlvD, Dihydroxyacid dehydratase (COG0129; EC 4.2.1.9): PSTA_RS12235 (WP_012911424.1, 663 aa), PSTA_RS16210 (WP_012912218.1, 560 aa)
- LeuA, Isopropylmalate synthase (COG0119; EC 2.3.3.13): PSTA_RS16045 (WP_044184706.1, 524 aa), PSTA_RS21545 (WP_012913281.1, 514 aa)
- LeuC, 3-isopropylmalate dehydratase large subunit (COG0065; EC 4.2.1.33): PSTA_RS19420 (WP_012912859.1, 473 aa)
- LeuD, 3-isopropylmalate dehydratase small subunit (COG0066; EC 4.2.1.33): PSTA_RS19415 (WP_012912858.1, 200 aa)
- IlvE, Branched-chain amino acid aminotransferase (COG0115; EC 2.6.1.42): PSTA_RS03145 (WP_012909594.1, 285 aa), PSTA_RS07550 (WP_012910482.1, 311 aa)
- AspB, Alanine aminotransferase (COG0436; EC 2.6.1.2): PSTA_RS09370 (WP_012910851.1, 410 aa), PSTA_RS20850 (WP_201443542.1, 368 aa), PSTA_RS22665 (WP_012913506.1, 422 aa)
- TyrB, Aromatic amino acid transferase (COG1448; EC 2.6.1.57): PSTA_RS14865 (WP_012911946.1, 397 aa)

Pathway or system: Isoleucine, leucine, valine biosynthesis.
